Acarbose and validamycin biosynthesis - Streptomyces griseochromogenes
KEGG pathway sgs00525
Organism: Streptomyces griseochromogenes (Prokaryotes > Bacteria > Actinomycetota > Streptomyces)
The steps and any description are KEGG's general ones. This genome's genes are matched to them by orthology.
Class: Metabolism > Biosynthesis of other secondary metabolites

Reactions:
- Acarbose => Acarbose 7IV-phosphate. ATP + Acarbose <=> ADP + Acarbose 7IV-phosphate (R11184, EC 2.7.1.187). Catalysed by acarbose 7IV-phosphotransferase: AVL59_15010.
- D-Glucose 1-phosphate => dTDP-glucose. dTTP + D-Glucose 1-phosphate <=> Diphosphate + dTDP-glucose (R02328, EC 2.7.7.24). Catalysed by glucose-1-phosphate thymidylyltransferase: AVL59_46065.
- dTDP-glucose => dTDP-4-oxo-6-deoxy-D-glucose. dTDP-glucose <=> dTDP-4-oxo-6-deoxy-D-glucose + H2O (R06513, EC 4.2.1.46). Catalysed by dTDP-glucose 4,6-dehydratase: AVL59_28185, AVL59_46070.
